Pathway: Caffeine metabolism - Mauremys reevesii (Reeves's turtle)
KEGG pathway mrv00232
Organism: Mauremys reevesii (Reeves's turtle) (Eukaryotes > Animals > Reptiles > Testudines)
The steps and any description are KEGG's general ones. This genome's genes are matched to them by orthology.
Class: Metabolism > Biosynthesis of other secondary metabolites

[Reactions]
* 1-Methylxanthine => 1-Methyluric acid. 1-Methylxanthine + H2O + Oxygen <=> 1-Methyluric acid + Hydrogen peroxide (R07942, EC 1.17.3.2). Catalysed by xanthine dehydrogenase/oxidase: XDH (120400858).
* 1,3,7-Trimethyluric acid => 3,6,8-Trimethylallantoin. 1,3,7-Trimethyluric acid + Oxygen + 2 H2O <=> 3,6,8-Trimethylallantoin + CO2 + Hydrogen peroxide (R07981, EC 1.7.3.3). Catalysed by urate oxidase: 120370462, 120370465.
* 1,7-Dimethylxanthine <=> 5-Acetylamino-6-formylamino-3-methyluracil (R07940, EC 2.3.1.5). Catalysed by arylamine N-acetyltransferase: 120384422, 120384755.
* 1,7-Dimethylxanthine => 1,7-Dimethyluric acid. 1,7-Dimethylxanthine + Oxygen + H2O <=> 1,7-Dimethyluric acid + Hydrogen peroxide (R07977, EC 1.17.3.2). Catalysed by xanthine dehydrogenase/oxidase: XDH.
* Theobromine => 3,7-Dimethyluric acid. Theobromine + H2O + Oxygen <=> 3,7-Dimethyluric acid + Hydrogen peroxide (R07978, EC 1.17.3.2). Catalysed by xanthine dehydrogenase/oxidase: XDH.
* 7-Methylxanthine => 7-Methyluric acid. 7-Methylxanthine + Oxygen + H2O <=> 7-Methyluric acid + Hydrogen peroxide (R07979, EC 1.17.3.2). Catalysed by xanthine dehydrogenase/oxidase: XDH.
